Chromatin organisation > post-translational histone modification > histone acetylation > NuA4 histone acetyltransferase complex > module shared with NuA4/SWR1 complexes > component ARP4
Saccharum spontaneum, MapMan bin assignment (PLAZA 5.0)

Identifier: 12.3.1.1.5.1
Parent bin: Chromatin organisation > post-translational histone modification > histone acetylation > NuA4 histone acetyltransferase complex > module shared with NuA4/SWR1 complexes

Genes assigned to this bin (2):
- Sspon.01G0000620-2B
- Sspon.01G0050420-1C
